Organism: Adhaeribacter radiodurans KUDC8001, genome GCF_014075995.1 (Bacteroidota); 9 of 11 orthologous groups of one pathway present.

- Gdh, Glucose 1-dehydrogenase (COG1063; EC 1.1.1.47): HUW48_RS05655 (WP_182414750.1, 338 aa), HUW48_RS11525 (WP_182415811.1, 341 aa), HUW48_RS14715 (WP_220463936.1, 334 aa), HUW48_RS16535 (WP_182412002.1, 384 aa), HUW48_RS21295 (WP_182412847.1, 385 aa), HUW48_RS23345 (WP_220463962.1, 342 aa)
  (1) D-glucose + NADP(+) = D-glucono-1,5-lactone + NADPH + H(+). (2) D-glucose + NAD(+) = D-glucono-1,5-lactone + NADH + H(+)
- Gld, Glucose 1-dehydrogenase (COG2303; EC 1.1.5.9): HUW48_RS04775 (WP_182414586.1, 572 aa), HUW48_RS08365 (WP_182415247.1, 559 aa), HUW48_RS11620 (WP_182415830.1, 580 aa), HUW48_RS13600 (WP_182416190.1, 572 aa), HUW48_RS18475 (WP_182412344.1, 781 aa), HUW48_RS18580 (WP_182412364.1, 575 aa), HUW48_RS20680 (WP_182412744.1, 566 aa)
  a quinone + D-glucose = D-glucono-1,5-lactone + a quinol
- Gnl, Gluconolactonase (COG3386; EC 3.1.1.17): HUW48_RS03410 (WP_182414336.1, 331 aa), HUW48_RS06265 (WP_182414869.1, 452 aa), HUW48_RS06835 (WP_182414968.1, 341 aa), HUW48_RS08320 (WP_182415239.1, 331 aa), HUW48_RS09870 (WP_182415509.1, 311 aa), HUW48_RS13800 (WP_182411505.1, 340 aa), HUW48_RS16075 (WP_182411922.1, 288 aa), HUW48_RS16985 (WP_246343522.1, 357 aa), HUW48_RS17075 (WP_182412096.1, 333 aa), HUW48_RS21315 (WP_182412851.1, 289 aa)
  D-glucono-1,5-lactone + H2O = D-gluconate + H(+)
- GntF, Gluconate kinase (COG1070; EC 2.7.1.12): HUW48_RS11160 (WP_182415744.1, 440 aa), HUW48_RS14170 (WP_182411573.1, 504 aa), HUW48_RS24730 (WP_182416515.1, 157 aa), HUW48_RS25450 (WP_182413603.1, 510 aa)
  D-gluconate + ATP = 6-phospho-D-gluconate + ADP + H(+)
- Gad, Gluconate dehydratase (COG4948; EC 4.2.1.39): HUW48_RS05240 (WP_182414672.1, 430 aa), HUW48_RS05245 (WP_182414673.1, 499 aa), HUW48_RS05270 (WP_182414677.1, 504 aa), HUW48_RS09550 (WP_182415449.1, 453 aa), HUW48_RS09565 (WP_182415452.1, 412 aa), HUW48_RS09570 (WP_182415453.1, 413 aa), HUW48_RS09925 (WP_182415518.1, 461 aa), HUW48_RS10815 (WP_182415680.1, 359 aa), HUW48_RS21545 (WP_182412892.1, 330 aa)
  D-gluconate = 2-dehydro-3-deoxy-D-gluconate + H2O
- CutA, Glyceraldehyde dehydrogenase large chain (COG1529; EC 1.2.99.8): HUW48_RS08305 (WP_182415236.1, 741 aa), HUW48_RS13835 (WP_182411511.1, 747 aa), HUW48_RS15225 (WP_182411759.1, 795 aa), HUW48_RS16550 (WP_182412005.1, 730 aa), HUW48_RS16740 (WP_182412035.1, 713 aa), HUW48_RS22080 (WP_220463958.1, 723 aa)
  D-glyceraldehyde + A + H2O = (R)-glycerate + AH2 + H(+)
- CutB, Glyceraldehyde dehydrogenase medium chain (COG1319; EC 1.2.99.8): HUW48_RS08310 (WP_182415237.1, 331 aa), HUW48_RS13830 (WP_182411510.1, 327 aa), HUW48_RS15220 (WP_182411758.1, 277 aa)
  D-glyceraldehyde + A + H2O = (R)-glycerate + AH2 + H(+)
- CutC, Glyceraldehyde dehydrogenase small chain (COG2080; EC 1.2.99.8): HUW48_RS08315 (WP_182415238.1, 178 aa), HUW48_RS13825 (WP_182411509.1, 213 aa), HUW48_RS15230 (WP_182411760.1, 160 aa), HUW48_RS16555 (WP_182412006.1, 165 aa), HUW48_RS16745 (WP_182412036.1, 154 aa), HUW48_RS22085 (WP_182412992.1, 150 aa)
  D-glyceraldehyde + A + H2O = (R)-glycerate + AH2 + H(+)
- GarK, Glycerate 2-kinase (COG1929; EC 2.7.1.165): HUW48_RS15490 (WP_182411809.1, 386 aa)
  (R)-glycerate + ATP = (2R)-2-phosphoglycerate + ADP + H(+)
Not found in this genome: GntK (COG3265), GckA (COG2379)

Pathway or system: Non-phosphorylated Entner-Doudoroff pathway.
